Pathway: Ribosome - Streptomyces roseirectus
KEGG pathway sroi03010
Organism: Streptomyces roseirectus (Prokaryotes > Bacteria > Actinomycetota > Streptomyces)
Derived from the reference map by orthology, which does not show that the pathway is active here.
Class: Genetic Information Processing > Translation

Genes:
rpsA (IAG44_30250): 30S ribosomal protein S1 [K02945]
rpsB (IAG44_10955): 30S ribosomal protein S2 [K02967]
rpsC (IAG44_15900): 30S ribosomal protein S3 [K02982]
rpsD (IAG44_33090): 30S ribosomal protein S4 [K02986]
rpsE (IAG44_15845): 30S ribosomal protein S5 [K02988]
rpsF (IAG44_20840): 30S ribosomal protein S6 [K02990]
rpsG (IAG44_16080): 30S ribosomal protein S7 [K02992]
rpsH (IAG44_15860): 30S ribosomal protein S8 [K02994]
rpsI (IAG44_15765): 30S ribosomal protein S9 [K02996]
rpsJ (IAG44_15935): 30S ribosomal protein S10 [K02946]
rpsK (IAG44_15795): 30S ribosomal protein S11 [K02948]
IAG44_16085: 30S ribosomal protein S12 [K02950]
rpsM (IAG44_15800): 30S ribosomal protein S13 [K02952]
rpsN (IAG44_17500): 30S ribosomal protein S14 [K02954]
IAG44_15865: type Z 30S ribosomal protein S14 [K02954]
rpsO (IAG44_10515): 30S ribosomal protein S15 [K02956]
rpsP (IAG44_11040): 30S ribosomal protein S16 [K02959]
rpsQ (IAG44_15885): 30S ribosomal protein S17 [K02961]
IAG44_17475: 30S ribosomal protein S18 [K02963]
IAG44_20850: 30S ribosomal protein S18 [K02963]
rpsS (IAG44_15910): 30S ribosomal protein S19 [K02965]
rpsT (IAG44_27355): 30S ribosomal protein S20 [K02968]
rplA (IAG44_16135): 50S ribosomal protein L1 [K02863]
rplB (IAG44_15915): 50S ribosomal protein L2 [K02886]
rplC (IAG44_15930): 50S ribosomal protein L3 [K02906]
rplD (IAG44_15925): 50S ribosomal protein L4 [K02926]
rplE (IAG44_15870): 50S ribosomal protein L5 [K02931]
rplF (IAG44_15855): 50S ribosomal protein L6 [K02933]
rplL (IAG44_16115): 50S ribosomal protein L7/L12 [K02935]
rplI (IAG44_20855): 50S ribosomal protein L9 [K02939]
rplJ (IAG44_16120): 50S ribosomal protein L10 [K02864]
rplK (IAG44_16140): 50S ribosomal protein L11 [K02867]
rplM (IAG44_15770): 50S ribosomal protein L13 [K02871]
rplN (IAG44_15880): 50S ribosomal protein L14 [K02874]
rplO (IAG44_15835): 50S ribosomal protein L15 [K02876]
rplP (IAG44_15895): 50S ribosomal protein L16 [K02878]
rplQ (IAG44_15785): 50S ribosomal protein L17 [K02879]
rplR (IAG44_15850): 50S ribosomal protein L18 [K02881]
rplS (IAG44_11020): 50S ribosomal protein L19 [K02884]
rplT (IAG44_32520): 50S ribosomal protein L20 [K02887]
rplU (IAG44_27165): 50S ribosomal protein L21 [K02888]
rplV (IAG44_15905): 50S ribosomal protein L22 [K02890]
rplW (IAG44_15920): 50S ribosomal protein L23 [K02892]
rplX (IAG44_15875): 50S ribosomal protein L24 [K02895]
IAG44_24305: 50S ribosomal protein L25/general stress protein Ctc [K02897]
rpmA (IAG44_27170): 50S ribosomal protein L27 [K02899]
rpmB (IAG44_17495): 50S ribosomal protein L28 [K02902]
IAG44_11190: 50S ribosomal protein L28 [K02902]
IAG44_15890: 50S ribosomal protein L29 [K02904]
rpmD (IAG44_15840): 50S ribosomal protein L30 [K02907]
IAG44_17485: type B 50S ribosomal protein L31 [K02909]
IAG44_34690: type B 50S ribosomal protein L31 [K02909]
rpmE (IAG44_12485): 50S ribosomal protein L31 [K02909]
rpmF (IAG44_35285): 50S ribosomal protein L32 [K02911]
rpmF (IAG44_11145): 50S ribosomal protein L32 [K02911]
rpmG (IAG44_16200): 50S ribosomal protein L33 [K02913]
rpmG (IAG44_17490): 50S ribosomal protein L33 [K02913]
rpmH (IAG44_20710): 50S ribosomal protein L34 [K02914]
rpmI (IAG44_32515): 50S ribosomal protein L35 [K02916]
rpmJ (IAG44_15805): 50S ribosomal protein L36 [K02919]
IAG44_21985: 16S ribosomal RNA [K01977]
IAG44_10475: 16S ribosomal RNA [K01977]
IAG44_31460: 16S ribosomal RNA [K01977]
IAG44_10470: 23S ribosomal RNA [K01980]
rrf (IAG44_10465): 5S ribosomal RNA [K01985]
rrf (IAG44_31470): 5S ribosomal RNA [K01985]
